Starch and sucrose metabolism in Eikenella halliae
Subsystem of 1795832.3 (emmamglass/ProbioticsAndWomensHealth), a genome-scale metabolic model of Eikenella halliae. It holds 6 reactions and 5 genes.
The model file names no subsystems; reactions are grouped by the subsystem or pathway that their identifiers have in BiGG, VMH, KEGG or MetaCyc, so a group may be only a fragment of its pathway.
Gene identifiers with a prefix, such as lxy:O159_27230, appear to be sequence matches in KEGG and can belong to other species.

1. D-Glucoside glucohydrolase, EC 3.2.1.21
   D-Glucoside + H2O ⇌ D-Glucose + ROH  (cytosol)
   Genes: lxy:O159_27230

2. Cellobiose Glucohydrolase, EC 3.2.1.21
   CELB + H2O ⇌ 2 beta-D-Glucose  (cytosol)
   Genes: lxy:O159_27230

3. UDP glucuronic epimerase, EC 5.1.3.6
   UDPglucuronate ⇌ UDPgalacturonate  (cytosol)
   Genes: deo:CAY53_10930

4. beta-D-Glucose 1-phosphate 1,6-phosphomutase, EC 5.4.2.6
   beta-D-Glucose 1-phosphate ⇌ beta-D-Glucose 6-phosphate  (cytosol)
   Genes: dej:AWY79_16105

5. 1,4-alpha-D-Glucan:orthophosphate alpha-D-glucosyltransferase, EC 2.4.1.1
   Amylose + Glucose-1-phosphate ⇌ Starch + Phosphate  (cytosol)
   Genes: pfu:PF1108

6. Hexokinase, EC 2.7.1.1, 2.7.1.4
   FRUCTOSE + ATP ⇌ ADP + H+ + 6-O-phosphonato-beta-D-fructofuranose  (cytosol)
   Genes: ecor:SAMEA4412678_0173

Genes: lxy:O159_27230, deo:CAY53_10930, dej:AWY79_16105, pfu:PF1108, ecor:SAMEA4412678_0173